A KEGG organism pathway
Organism: Desulfovibrio falkowii (Prokaryotes > Bacteria > Thermodesulfobacteriota > Desulfovibrio)
Derived from the reference map by orthology, which does not show that the pathway is active here.
Only part of this genome's gene assignments is listed here.

## Reactions
dTDP-glucose => dTDP-4-oxo-6-deoxy-D-glucose. dTDP-glucose <=> dTDP-4-oxo-6-deoxy-D-glucose + H2O (R06513, EC 4.2.1.46). Catalysed by dTDP-glucose 4,6-dehydratase: rfbB (ACF3NB_08380).
D-Glucose 1-phosphate <=> D-Glucose 6-phosphate (R08639, EC 5.4.2.2). Catalysed by phosphoglucomutase: pgm (ACF3NB_04745).

This pathway is Streptomycin biosynthesis - Desulfovibrio falkowii.
KEGG pathway dfk00521
Class: Metabolism > Biosynthesis of other secondary metabolites

Streptomycin is an aminocyclitol-aminoglycoside antibiotic produced by Streptomyces griseus. Streptomycin consists of aminocyclitol (streptidine), 6-deoxyhexose (streptose), and N-methyl-L-glucosamine moieties, which are formed by independent biosynthetic pathways. All of the moieties are derived from D-glucose. The streptidine moiety is synthesized via myo-inositol, which is then oxidized at C-1 and transaminated to give scyllo-inosamine. After phosphorylation, the compound is transamidinated by arginine. The same procedure is repeated at the C-3 position. The streptose moiety is made from D-glucose via a dTDP-glucose pathway. The exact biosynthetic route for the N-methyl-L-glucosamine moiety is unknown, though the biosynthetic gene cluster have been proposed.
